Carbohydrate metabolism > fermentation > acetic acid biosynthesis > pyruvate decarboxylase (PDC)
Asparagus officinalis, MapMan bin assignment (PLAZA 5.0)

Identifier: 3.11.1.1
Parent bin: Carbohydrate metabolism > fermentation > acetic acid biosynthesis

Genes assigned to this bin (3):
- evm.TU.AsparagusV1_05.2015.V1.1
- evm.TU.AsparagusV1_05.494.V1.1
- evm.TU.AsparagusV1_07.672.V1.1
